adenosine monophosphate deaminase deficiency pathway
Rattus rattus, Rat Genome Database Pathway Ontology annotations

A rare recessive metabolic disorder arising from alteration in the purine metabolic pathway.

Identifier: PW:0001779
Parent terms: is a inborn error of purine-pyrimidine metabolism pathway
Evidence codes: ISO sequence orthology

Genes annotated directly: ISO from SMPDB (35):
Ada Adcy10 Adsl Adss2 Ak1 Ampd1 Aprt Atad1 Atic Dguok Entpd5 Entpd8 Gart Gda Gmpr Gmps Gucy1a2 Gucy1b1 Hprt1 Impdh1 Itpa Nme6 Nt5c2 Nudt2 Nudt5
Paics Pde10a Pde4d Pfas Pnp Ppat Prps1l1 Rrm1 Rrm2 Xdh
